Selenocompound metabolism - Brevibacillus gelatini
KEGG pathway bgel00450
Organism: Brevibacillus gelatini (Prokaryotes > Bacteria > Bacilli > Brevibacillus)
Projected from a reference pathway through KEGG orthologs, so not all of it need apply to this organism.
Only part of this genome's gene assignments is listed here.
Class: Metabolism > Metabolism of other amino acids

Reactions
Selenate => Adenylyl selenate. ATP + Selenate <=> Diphosphate + Adenylyl selenate (R04929, EC 2.7.7.4). Catalysed by sulfate adenylyltransferase: sat (AAFJ72_06510), sat (AAFJ72_15955).
Selenohomocysteine => L-Selenomethionine. Selenohomocysteine + 5-Methyltetrahydropteroyltri-L-glutamate <=> L-Selenomethionine + Tetrahydropteroyltri-L-glutamate (R09365, EC 2.1.1.13, 2.1.1.14). Catalysed by 5-methyltetrahydrofolate--homocysteine methyltransferase: metH (AAFJ72_08895); 5-methyltetrahydropteroyltriglutamate--homocysteine methyltransferase: metE (AAFJ72_11625).
